Organism: Sylvia borin. Proteins placed by automatic annotation (unreviewed entries).

Member: alpha-1,3-mannosyl-glycoprotein 2-beta-N-acetylglucosaminyltransferase (EC 2.4.1.101). Genes: Mgat1 (SYLBOR_R14750, A0A7L1FXH3)
  N(4)-(alpha-D-Man-(1->3)-[alpha-D-Man-(1->3)-[alpha-D-Man-(1->6)]-alpha-D-Man-(1->6)]-beta-D-Man-(1->4)-beta-D-GlcNAc-(1->4)-beta-D-GlcNAc)-L-asparaginyl-[protein] (N-glucan mannose isomer 5A1,2) + UDP-N-acetyl-alpha-D-glucosamine = N(4)-{beta-D-GlcNAc-(1->2)-alpha-D-Man-(1->3)-[alpha-D-Man-(1->3)-[alpha-D-Man-(1->6)]-alpha-D-Man-(1->6)]-beta-D-Man-(1->4)-beta-D-GlcNAc-(1->4)-beta-D-GlcNAc}-L-asparaginyl-[protein] + UDP + H(+) [RHEA:11456]
Member: alpha-1,6-mannosyl-glycoprotein 2-beta-N-acetylglucosaminyltransferase (EC 2.4.1.143). Genes: Mgat2 (SYLBOR_R14800, A0A7L1FX75)
  an N(4)-{beta-D-GlcNAc-(1->2)-alpha-D-Man-(1->3)-[alpha-D-Man-(1->6)]-beta-D-Man-(1->4)-beta-D-GlcNAc-(1->4)-beta-D-GlcNAc}-L-asparaginyl-[protein] + UDP-N-acetyl-alpha-D-glucosamine = N(4)-{beta-D-GlcNAc-(1->2)-alpha-D-Man-(1->3)-[beta-D-GlcNAc-(1->2)-alpha-D-Man-(1->6)]-beta-D-Man-(1->4)-beta-D-GlcNAc-(1->4)-beta-D-GlcNAc}-L-asparaginyl-[protein] + UDP + H(+) [RHEA:12941]
Member: glycoprotein 6-alpha-L-fucosyltransferase (EC 2.4.1.68). Genes: Fut8 (SYLBOR_R07027, A0A7L1F0R7)
  N(4)-{beta-D-GlcNAc-(1->2)-alpha-D-Man-(1->3)-[beta-D-GlcNAc-(1->2)-alpha-D-Man-(1->6)]-beta-D-Man-(1->4)-beta-D-GlcNAc-(1->4)-beta-D-GlcNAc}-L-asparaginyl-[protein] + GDP-beta-L-fucose = an N(4)-{beta-D-GlcNAc-(1->2)-alpha-D-Man-(1->3)-[beta-D-GlcNAc-(1->2)-alpha-D-Man-(1->6)]-beta-D-Man-(1->4)-beta-D-GlcNAc-(1->4)-[alpha-L-Fuc-(1->6)]-beta-D-GlcNAc}-L-asparaginyl-[protein] + GDP + H(+) [RHEA:12985]
Member: UDP-N-acetylglucosamine--dolichyl-phosphate N-acetylglucosaminephosphotransferase (EC 2.7.8.15). Genes: Dpagt1 (SYLBOR_R13456, A0A7L1F726)
  a di-trans,poly-cis-dolichyl phosphate + UDP-N-acetyl-alpha-D-glucosamine = an N-acetyl-alpha-D-glucosaminyl-diphospho-di-trans,poly-cis-dolichol + UMP [RHEA:13289]
Member: dolichyldiphosphatase (EC 3.6.1.43). Genes: Dolpp1 (SYLBOR_R03217, A0A7L1F8Q2)
  a di-trans,poly-cis-dolichyl diphosphate + H2O = a di-trans,poly-cis-dolichyl phosphate + phosphate + H(+) [RHEA:14385]
Member: xylosylprotein 4-beta-galactosyltransferase (EC 2.4.1.133). Genes: B4galt7 (SYLBOR_R14126, A0A7L1FDW4)
  3-O-(beta-D-xylosyl)-L-seryl-[protein] + UDP-alpha-D-galactose = 3-O-(beta-D-galactosyl-(1->4)-beta-D-xylosyl)-L-seryl-[protein] + UDP + H(+) [RHEA:15297]
Member: N-acetylgalactosaminide beta-1,3-galactosyltransferase (EC 2.4.1.122). Genes: C1galt1 (SYLBOR_R02631, A0A7L1FMG0)
  an N-acetyl-alpha-D-galactosaminyl derivative + UDP-alpha-D-galactose = a beta-D-galactosyl-(1->3)-N-acetyl-alpha-D-galactosaminyl derivative + UDP + H(+) [RHEA:15621]
Member: alpha-1,6-mannosyl-glycoprotein 6-beta-N-acetylglucosaminyltransferase (EC 2.4.1.155). Genes: Mgat5_1 (SYLBOR_R02018, A0A7L1EW81), Mgat5b (SYLBOR_R09880, A0A7L1FAD8)
  N(4)-{beta-D-GlcNAc-(1->2)-[beta-D-GlcNAc-(1->4)]-alpha-D-Man-(1->3)-[beta-D-GlcNAc-(1->2)-alpha-D-Man-(1->6)]-beta-D-Man-(1->4)-beta-D-GlcNAc-(1->4)-beta-D-GlcNAc}-L-asparaginyl-[protein] + UDP-N-acetyl-alpha-D-glucosamine = N(4)-{beta-D-GlcNAc-(1->2)-[beta-D-GlcNAc-(1->4)]-alpha-D-Man-(1->3)-[beta-D-GlcNAc-(1->2)-[beta-D-GlcNAc-(1->6)]-alpha-D-Man-(1->6)]-beta-D-Man-(1->4)-beta-D-GlcNAc-(1->4)-beta-D-GlcNAc}-L-asparaginyl-[protein] + UDP + H(+) [RHEA:16921]
Member: N-acetyllactosamine synthase (EC 2.4.1.90). Genes: B4galt4 (SYLBOR_R12344, A0A7L1EWE4), B4galt1 (SYLBOR_R11386, A0A7L1F5F7), B4galt2 (SYLBOR_R00369, A0A7L1FF38)
  N-acetyl-D-glucosamine + UDP-alpha-D-galactose = beta-D-galactosyl-(1->4)-N-acetyl-D-glucosamine + UDP + H(+) [RHEA:17745]
Member: dolichyl-phosphate beta-D-mannosyltransferase (EC 2.4.1.83). Genes: Dpm1 (SYLBOR_R05584, A0A7L1F6A9)
  a di-trans,poly-cis-dolichyl phosphate + GDP-alpha-D-mannose = a di-trans,poly-cis-dolichyl beta-D-mannosyl phosphate + GDP [RHEA:21184]
Member: dolichyl-diphosphooligosaccharide--protein glycotransferase (EC 2.4.99.18). Genes: Stt3a (SYLBOR_R04044, A0A7L1EZR2), Stt3b (SYLBOR_R06492, A0A7L1FKG9)
  a di-trans,poly-cis-dolichyl diphosphooligosaccharide + L-asparaginyl-[protein] = N(4)-(oligosaccharide-(1->4)-N-acetyl-beta-D-glucosaminyl-(1->4)-N-acetyl-beta-D-glucosaminyl)-L-asparaginyl-[protein] + a di-trans,poly-cis-dolichyl diphosphate + H(+) [RHEA:22980]
Member: galactosylgalactosylxylosylprotein 3-beta-glucuronosyltransferase (EC 2.4.1.135). Genes: B3gat1_0 (SYLBOR_R10541, A0A7L1EY06), B3gat1_1 (SYLBOR_R14155, A0A7L1FBQ9), B3gat2 (SYLBOR_R09732, A0A7L1FI07)
  3-O-(beta-D-galactosyl-(1->3)-beta-D-galactosyl-(1->4)-beta-D-xylosyl)-L-seryl-[protein] + UDP-alpha-D-glucuronate = 3-O-(beta-D-GlcA-(1->3)-beta-D-Gal-(1->3)-beta-D-Gal-(1->4)-beta-D-Xyl)-L-seryl-[protein] + UDP + H(+) [RHEA:24168]
Member: GDP-Man:Man2GlcNAc2-PP-dolichol alpha-1,6-mannosyltransferase (EC 2.4.1.257); GDP-Man:Man1GlcNAc2-PP-dolichol alpha-1,3-mannosyltransferase (EC 2.4.1.132). Genes: Alg2 (SYLBOR_R13916, A0A7L1FVD1)
  an alpha-D-Man-(1->3)-beta-D-Man-(1->4)-beta-D-GlcNAc-(1->4)-alpha-D-GlcNAc-diphospho-di-trans,poly-cis-dolichol + GDP-alpha-D-mannose = an alpha-D-Man-(1->3)-[alpha-D-Man-(1->6)]-beta-D-Man-(1->4)-beta-D-GlcNAc-(1->4)-alpha-D-GlcNAc-diphospho-di-trans,poly-cis-dolichol + GDP + H(+) [RHEA:29519]
  a beta-D-Man-(1->4)-beta-D-GlcNAc-(1->4)-alpha-D-GlcNAc-diphospho-di-trans,poly-cis-dolichol + GDP-alpha-D-mannose = an alpha-D-Man-(1->3)-beta-D-Man-(1->4)-beta-D-GlcNAc-(1->4)-alpha-D-GlcNAc-diphospho-di-trans,poly-cis-dolichol + GDP + H(+) [RHEA:29515]
  an alpha-D-Man-(1->6)-beta-D-Man-(1->4)-beta-D-GlcNAc-(1->4)-alpha-D-GlcNAc-diphospho-di-trans,poly-cis-dolichol + GDP-alpha-D-mannose = an alpha-D-Man-(1->3)-[alpha-D-Man-(1->6)]-beta-D-Man-(1->4)-beta-D-GlcNAc-(1->4)-alpha-D-GlcNAc-diphospho-di-trans,poly-cis-dolichol + GDP + H(+) [RHEA:79027]
  a beta-D-Man-(1->4)-beta-D-GlcNAc-(1->4)-alpha-D-GlcNAc-diphospho-di-trans,poly-cis-dolichol + GDP-alpha-D-mannose = an alpha-D-Man-(1->6)-beta-D-Man-(1->4)-beta-D-GlcNAc-(1->4)-alpha-D-GlcNAc-diphospho-di-trans,poly-cis-dolichol + GDP + H(+) [RHEA:79023]
Member: GDP-Man:Man3GlcNAc2-PP-dolichol alpha-1,2-mannosyltransferase (EC 2.4.1.131). Genes: Alg11 (SYLBOR_R04970, A0A7L1FRC5)
  an alpha-D-Man-(1->3)-[alpha-D-Man-(1->6)]-beta-D-Man-(1->4)-beta-D-GlcNAc-(1->4)-alpha-D-GlcNAc-diphospho-di-trans,poly-cis-dolichol + 2 GDP-alpha-D-mannose = an alpha-D-Man-(1->2)-alpha-D-Man-(1->2)-alpha-D-Man-(1->3)-[alpha-D-Man-(1->6)]-beta-D-Man-(1->4)-beta-D-GlcNAc-(1->4)-alpha-D-GlcNAc-diphospho-di-trans,poly-cis-dolichol + 2 GDP + 2 H(+) [RHEA:29523]
Member: dolichyl-P-Man:Man5GlcNAc2-PP-dolichol alpha-1,3-mannosyltransferase (EC 2.4.1.258). Genes: Alg3 (SYLBOR_R06666, A0A7L1FR63)
  an alpha-D-Man-(1->2)-alpha-D-Man-(1->2)-alpha-D-Man-(1->3)-[alpha-D-Man-(1->6)]-beta-D-Man-(1->4)-beta-D-GlcNAc-(1->4)-alpha-D-GlcNAc-diphospho-di-trans,poly-cis-dolichol + a di-trans,poly-cis-dolichyl beta-D-mannosyl phosphate = an alpha-D-Man-(1->2)-alpha-D-Man-(1->2)-alpha-D-Man-(1->3)-[alpha-D-Man-(1->3)-alpha-D-Man-(1->6)]-beta-D-Man-(1->4)-beta-D-GlcNAc-(1->4)-alpha-D-GlcNAc-diphospho-di-trans,poly-cis-dolichol + a di-trans,poly-cis-dolichyl phosphate + H(+) [RHEA:29527]
Member: dolichyl-P-Man:Man7GlcNAc2-PP-dolichol alpha-1,6-mannosyltransferase (EC 2.4.1.260). Genes: Alg12 (SYLBOR_R04364, A0A7L1F892)
  an alpha-D-Man-(1->2)-alpha-D-Man-(1->2)-alpha-D-Man-(1->3)-[alpha-D-Man-(1->2)-alpha-D-Man-(1->3)-alpha-D-Man-(1->6)]-beta-D-Man-(1->4)-beta-D-GlcNAc-(1->4)-alpha-D-GlcNAc-diphospho-di-trans,poly-cis-dolichol + a di-trans,poly-cis-dolichyl beta-D-mannosyl phosphate = an alpha-D-Man-(1->2)-alpha-D-Man-(1->2)-alpha-D-Man-(1->3)-[alpha-D-Man-(1->2)-alpha-D-Man-(1->3)-[alpha-D-Man-(1->6)]-alpha-D-Man-(1->6)]-beta-D-Man-(1->4)-beta-D-GlcNAc-(1->4)-alpha-D-GlcNAc-diphospho-di-trans,poly-cis-dolichol + a di-trans,poly-cis-dolichyl phosphate + H(+) [RHEA:29535]
Member: dolichyl-P-Glc:Man9GlcNAc2-PP-dolichol alpha-1,3-glucosyltransferase (EC 2.4.1.267). Genes: Alg6 (SYLBOR_R00605, A0A7L1F3H1)
  an alpha-D-Man-(1->2)-alpha-D-Man-(1->2)-alpha-D-Man-(1->3)-[alpha-D-Man-(1->2)-alpha-D-Man-(1->3)-[alpha-D-Man-(1->2)-alpha-D-Man-(1->6)]-alpha-D-Man-(1->6)]-beta-D-Man-(1->4)-beta-D-GlcNAc-(1->4)-alpha-D-GlcNAc-diphospho-di-trans,poly-cis-dolichol + a di-trans,poly-cis-dolichyl beta-D-glucosyl phosphate = an alpha-D-Glc-(1->3)-alpha-D-Man-(1->2)-alpha-D-Man-(1->2)-alpha-D-Man-(1->3)-[alpha-D-Man-(1->2)-alpha-D-Man-(1->3)-[alpha-D-Man-(1->2)-alpha-D-Man-(1->6)]-alpha-D-Man-(1->6)]-beta-D-Man-(1->4)-beta-D-GlcNAc-(1->4)-alpha-D-GlcNAc-diphospho-di-trans,poly-cis-dolichol + a di-trans,poly-cis-dolichyl phosphate + H(+) [RHEA:30635]
Member: glucosylceramide beta-1,4-galactosyltransferase (EC 2.4.1.274). Genes: B4galt5 (SYLBOR_R13850, A0A7L1ETR2), B4galt6 (SYLBOR_R09459, A0A7L1FMS4)
  a beta-D-glucosyl-(1<->1')-N-acylsphing-4-enine + UDP-alpha-D-galactose = a beta-D-Gal-(1->4)-beta-D-Glc-(1<->1)-Cer(d18:1(4E)) + UDP + H(+) [RHEA:31495]
Member: protein O-mannose beta-1,4-N-acetylglucosaminyltransferase (EC 2.4.1.312). Genes: Pomgnt2 (SYLBOR_R11292, A0A7L1FT33)
  3-O-(alpha-D-mannosyl)-L-threonyl-[protein] + UDP-N-acetyl-alpha-D-glucosamine = 3-O-(N-acetyl-beta-D-glucosaminyl-(1->4)-alpha-D-mannosyl)-L-threonyl-[protein] + UDP + H(+) [RHEA:37663]
Member: polypeptide N-acetylgalactosaminyltransferase (EC 2.4.1.41). Genes: Galnt2 (SYLBOR_R13972, A0A7L1EYR1), Galnt16 (SYLBOR_R11768, A0A7L1F157), Galntl6 (SYLBOR_R12812, A0A7L1F7L6), Galnt7 (SYLBOR_R12814, A0A7L1F9U7), Galnt11 (SYLBOR_R08409, A0A7L1FCK0), Galnt3 (SYLBOR_R04473, A0A7L1FRD8), Galnt14 (SYLBOR_R13752, A0A7L1FSZ0)
  L-threonyl-[protein] + UDP-N-acetyl-alpha-D-galactosamine = a 3-O-[N-acetyl-alpha-D-galactosaminyl]-L-threonyl-[protein] + UDP + H(+) [RHEA:52424]
  L-seryl-[protein] + UDP-N-acetyl-alpha-D-galactosamine = a 3-O-[N-acetyl-alpha-D-galactosaminyl]-L-seryl-[protein] + UDP + H(+) [RHEA:23956]
Member: ditrans,polycis-polyprenyl diphosphate synthase [(2E,6E)-farnesyl diphosphate specific] (EC 2.5.1.87). Genes: Nus1 (SYLBOR_R09976, A0A7L1F863)
  n isopentenyl diphosphate + (2E,6E)-farnesyl diphosphate = a di-trans,poly-cis-polyprenyl diphosphate + n diphosphate [RHEA:53008]
Member: dolichyl-phosphate-mannose--protein mannosyltransferase (EC 2.4.1.109). Genes: Pomt1 (SYLBOR_R09149, A0A7L1FD46)
  a di-trans,poly-cis-dolichyl beta-D-mannosyl phosphate + L-threonyl-[protein] = 3-O-(alpha-D-mannosyl)-L-threonyl-[protein] + a di-trans,poly-cis-dolichyl phosphate + H(+) [RHEA:53396]
  a di-trans,poly-cis-dolichyl beta-D-mannosyl phosphate + L-seryl-[protein] = 3-O-(alpha-D-mannosyl)-L-seryl-[protein] + a di-trans,poly-cis-dolichyl phosphate + H(+) [RHEA:17377]
Member: D-ribitol-5-phosphate cytidylyltransferase (EC 2.7.7.40). Genes: Ispd (SYLBOR_R09111, A0A7L1F6T6)
  D-ribulose 5-phosphate + CTP + H(+) = CDP-D-ribulose + diphosphate [RHEA:53612]
  D-ribitol 5-phosphate + CTP + H(+) = CDP-L-ribitol + diphosphate [RHEA:12456]
  D-ribose 5-phosphate + CTP + H(+) = CDP-D-ribose + diphosphate [RHEA:53872]
Member. Genes: Pomgnt1 (SYLBOR_R07530, A0A7L1FAG3)
  3-O-(alpha-D-mannosyl)-L-threonyl-[protein] + UDP-N-acetyl-alpha-D-glucosamine = 3-O-(N-acetyl-beta-D-glucosaminyl-(1->2)-alpha-D-mannosyl)-L-threonyl-[protein] + UDP + H(+) [RHEA:54128]
Member. Genes: Fut7 (SYLBOR_R01236, A0A7L1EZM1)
  an N-acetyl-alpha-neuraminyl-(2->3)-beta-D-galactosyl-(1->4)-N-acetyl-beta-D-glucosaminyl derivative + GDP-beta-L-fucose = an alpha-Neu5Ac-(2->3)-beta-D-Gal-(1->4)-[alpha-L-Fuc-(1->3)]-beta-D-GlcNAc derivative + GDP + H(+) [RHEA:56076]
Member: 4-galactosyl-N-acetylglucosaminide 3-alpha-L-fucosyltransferase (EC 2.4.1.152). Genes: Fut9 (SYLBOR_R14818, A0A7L1FPW6)
  an N-acetyl-alpha-neuraminyl-(2->3)-beta-D-galactosyl-(1->4)-N-acetyl-beta-D-glucosaminyl derivative + GDP-beta-L-fucose = an alpha-Neu5Ac-(2->3)-beta-D-Gal-(1->4)-[alpha-L-Fuc-(1->3)]-beta-D-GlcNAc derivative + GDP + H(+) [RHEA:56076]
  a beta-D-galactosyl-(1->4)-N-acetyl-beta-D-glucosaminyl derivative + GDP-beta-L-fucose = a beta-D-galactosyl-(1->4)-[alpha-L-fucosyl-(1->3)]-N-acetyl-beta-D-glucosaminyl derivative + GDP + H(+) [RHEA:14257]
  a neolactoside nLc4Cer + GDP-beta-L-fucose = a neolactoside III(3)-alpha-Fuc-nLc4Cer + GDP + H(+) [RHEA:48376]
  an alpha-Neu5Ac-(2->3)-beta-D-Gal-(1->4)-beta-D-GlcNAc-(1->3)-beta-D-Gal-(1->4)-beta-D-GlcNAc derivative + GDP-beta-L-fucose = an alpha-Neu5Ac-(2->3)-beta-D-Gal-(1->4)-beta-D-GlcNAc-(1->3)-beta-D-Gal-(1->4)-[alpha-L-Fuc-(1->3)]-beta-D-GlcNAc derivative + GDP + H(+) [RHEA:68044]
  beta-D-Gal-(1->4)-beta-D-GlcNAc-(1->3)-beta-D-Gal-(1->4)-D-Glc + GDP-beta-L-fucose = beta-D-Gal-(1->4)-[alpha-L-Fuc-(1->3)]-beta-D-GlcNAc-(1->3)-beta-D-Gal-(1->4)-D-Glc + GDP + H(+) [RHEA:77187]
  alpha-N-glycoloylneuraminosyl-(2->3)-beta-D-galactosyl-(1->4)-N-acetyl-beta-D-glucosaminyl-(1->3)-beta-D-galactosyl-(1->4)-N-acetyl-beta-D-glucosaminyl-(1->3)-beta-D-galactosyl-(1->4)-beta-D-glucosyl-(1<->1')-ceramide + GDP-beta-L-fucose = alpha-N-glycoloylneuraminosyl-(2->3)-beta-D-galactosyl-(1->4)-N-acetyl-beta-D-glucosaminyl-(1->3)-beta-D-galactosyl-(1->4)-[alpha-L-fucosyl-(1->3)]-N-acetyl-beta-D-glucosaminyl-(1->3)-beta-D-galactosyl-(1->4)-beta-D-glucosyl-(1<->1')-ceramide + GDP + H(+) [RHEA:48388]
  an alpha-L-Fuc-(1->2)-beta-D-Gal-(1->4)-beta-D-GlcNAc derivative + GDP-beta-L-fucose = an alpha-L-Fuc-(1->2)-beta-D-Gal-(1->4)-[alpha-L-Fuc-(1->3)]-beta-D-GlcNAc derivative + GDP + H(+) [RHEA:77191]
  alpha-D-galactosyl-(1->3)-beta-D-galactosyl-(1->4)-N-acetyl-beta-D-glucosaminyl-(1->3)-beta-D-galactosyl-(1->4)-beta-D-glucosyl-(1<->1')-ceramide + GDP-beta-L-fucose = a neolactoside IV(3)-alpha-Gal,III(3)-alpha-Fuc-nLc4Cer + GDP + H(+) [RHEA:48380]
Member: 4-galactosyl-N-acetylglucosaminide 3-alpha-L-fucosyltransferase (EC 2.4.1.152); 3-galactosyl-N-acetylglucosaminide 4-alpha-L-fucosyltransferase (EC 2.4.1.65). Genes: Fut6 (SYLBOR_R09926, A0A7L1F8D5)
  an N-acetyl-alpha-neuraminyl-(2->3)-beta-D-galactosyl-(1->4)-N-acetyl-beta-D-glucosaminyl derivative + GDP-beta-L-fucose = an alpha-Neu5Ac-(2->3)-beta-D-Gal-(1->4)-[alpha-L-Fuc-(1->3)]-beta-D-GlcNAc derivative + GDP + H(+) [RHEA:56076]
  a beta-D-galactosyl-(1->4)-N-acetyl-beta-D-glucosaminyl derivative + GDP-beta-L-fucose = a beta-D-galactosyl-(1->4)-[alpha-L-fucosyl-(1->3)]-N-acetyl-beta-D-glucosaminyl derivative + GDP + H(+) [RHEA:14257]
  an alpha-Neu5Ac-(2->3)-beta-D-Gal-(1->4)-beta-D-GlcNAc-(1->3)-beta-D-Gal-(1->4)-[alpha-L-Fuc-(1->3)]-beta-D-GlcNAc derivative + GDP-beta-L-fucose = an alpha-Neu5Ac-(2->3)-beta-D-Gal-(1->4)-[alpha-L-Fuc-(1->3)]-beta-D-GlcNAc-(1->3)-beta-D-Gal-(1->4)-[alpha-L-Fuc-(1->3)]-beta-D-GlcNAc derivative + GDP + H(+) [RHEA:52864]
  beta-D-galactosyl-(1->4)-N-acetyl-D-glucosamine + GDP-beta-L-fucose = beta-D-galactosyl-(1->4)-[alpha-L-fucosyl-(1->3)]-N-acetyl-D-glucosamine + GDP + H(+) [RHEA:62824]
  a beta-D-galactosyl-(1->3)-N-acetyl-beta-D-glucosaminyl derivative + GDP-beta-L-fucose = a beta-D-galactosyl-(1->3)-[alpha-L-fucosyl-(1->4)]-N-acetyl-beta-D-glucosaminyl derivative + GDP + H(+) [RHEA:23628]
  an alpha-Neu5Ac-(2->3)-beta-D-Gal-(1->3)-D-GlcNAc derivative + GDP-beta-L-fucose = an alpha-Neu5Ac-(2->3)-beta-D-Gal-(1->3)-[alpha-L-Fuc-(1->4)]-beta-D-GlcNAc derivative + GDP + H(+) [RHEA:62904]
Member: 4-galactosyl-N-acetylglucosaminide 3-alpha-L-fucosyltransferase (EC 2.4.1.152). Genes: Fut4 (SYLBOR_R04585, A0A7L1FR39)
  an N-acetyl-alpha-neuraminyl-(2->3)-beta-D-galactosyl-(1->4)-N-acetyl-beta-D-glucosaminyl derivative + GDP-beta-L-fucose = an alpha-Neu5Ac-(2->3)-beta-D-Gal-(1->4)-[alpha-L-Fuc-(1->3)]-beta-D-GlcNAc derivative + GDP + H(+) [RHEA:56076]
  a beta-D-galactosyl-(1->4)-N-acetyl-beta-D-glucosaminyl derivative + GDP-beta-L-fucose = a beta-D-galactosyl-(1->4)-[alpha-L-fucosyl-(1->3)]-N-acetyl-beta-D-glucosaminyl derivative + GDP + H(+) [RHEA:14257]
  an alpha-Neu5Ac-(2->3)-beta-D-Gal-(1->4)-beta-D-GlcNAc-(1->3)-beta-D-Gal-(1->4)-beta-D-GlcNAc derivative + GDP-beta-L-fucose = an alpha-Neu5Ac-(2->3)-beta-D-Gal-(1->4)-beta-D-GlcNAc-(1->3)-beta-D-Gal-(1->4)-[alpha-L-Fuc-(1->3)]-beta-D-GlcNAc derivative + GDP + H(+) [RHEA:68044]
  an alpha-Neu5Ac-(2->3)-beta-D-Gal-(1->4)-beta-D-GlcNAc6S derivative + GDP-beta-L-fucose = an alpha-Neu5Ac-(2->3)-beta-D-Gal-(1->4)-[alpha-L-Fuc-(1->3)]-beta-D-GlcNAc6S derivative + GDP + H(+) [RHEA:62004]
Member. Genes: Uggt1 (SYLBOR_R12044, A0A7L1FT35)
  N(4)-(alpha-D-Man-(1->2)-alpha-D-Man-(1->2)-alpha-D-Man-(1->3)-[alpha-D-Man-(1->2)-alpha-D-Man-(1->3)-[alpha-D-Man-(1->2)-alpha-D-Man-(1->6)]-alpha-D-Man-(1->6)]-beta-D-Man-(1->4)-beta-D-GlcNAc-(1->4)-beta-D-GlcNAc)-L-asparaginyl-[protein] (N-glucan mannose isomer 9A1,2,3B1,2,3) + UDP-alpha-D-glucose = N(4)-(alpha-D-Glc-(1->3)-alpha-D-Man-(1->2)-alpha-D-Man-(1->2)-alpha-D-Man-(1->3)-[alpha-D-Man-(1->2)-alpha-D-Man-(1->3)-[alpha-D-Man-(1->2)-alpha-D-Man-(1->6)]-alpha-D-Man-(1->6)]-beta-D-Man-(1->4)-beta-D-GlcNAc-(1->4)-beta-D-GlcNAc)-L-asparaginyl-[protein] + UDP + H(+) [RHEA:61304]
Member: peptide-O-fucosyltransferase (EC 2.4.1.221). Genes: Fut10 (SYLBOR_R13127, A0A7L1FVV5)
  L-seryl-[protein] + GDP-beta-L-fucose = 3-O-(alpha-L-fucosyl)-L-seryl-[protein] + GDP + H(+) [RHEA:63644]
  L-threonyl-[protein] + GDP-beta-L-fucose = 3-O-(alpha-L-fucosyl)-L-threonyl-[protein] + GDP + H(+) [RHEA:70491]
Member: peptide-O-fucosyltransferase (EC 2.4.1.221). Genes: Pofut1 (SYLBOR_R08936, A0A7L1EUY1)
  L-threonyl-[protein] + GDP-beta-L-fucose = 3-O-(alpha-L-fucosyl)-L-threonyl-[protein] + GDP + H(+) [RHEA:70491]
  L-seryl-[protein] + GDP-beta-L-fucose = 3-O-(alpha-L-fucosyl)-L-seryl-[protein] + GDP + H(+) [RHEA:63644]
Member: polyprenal reductase (EC 1.3.1.94); 3-oxo-5alpha-steroid 4-dehydrogenase (NADP(+)) (EC 1.3.1.22). Genes: Srd5a3 (SYLBOR_R03690, A0A7L1FHF6)
  a di-trans,poly-cis-dolichal + NADP(+) = a di-trans,poly-cis-polyprenal + NADPH + H(+) [RHEA:80727]
  androst-4-ene-3,17-dione + NADPH + H(+) = 5alpha-androstan-3,17-dione + NADP(+) [RHEA:50816]
  17beta-hydroxy-5alpha-androstan-3-one + NADP(+) = testosterone + NADPH + H(+) [RHEA:50820]
  a 3-oxo-5alpha-steroid + NADP(+) = a 3-oxo-Delta(4)-steroid + NADPH + H(+) [RHEA:54384]
Other members. Genes: B4galt3 (SYLBOR_R10540, A0A7L1EWC9), Galnt9 (SYLBOR_R13782, A0A7L1EX49), Galnt4 (SYLBOR_R14757, A0A7L1EYN2), Tmtc3 (SYLBOR_R08176, A0A7L1EZ56), Ogt (SYLBOR_R12699, A0A7L1F0I5), Tmtc2 (SYLBOR_R12387, A0A7L1F0T5), Rpn2 (SYLBOR_R01646, A0A7L1F7G4), Dpm2 (SYLBOR_R13962, A0A7L1F9M1), Galnt6 (SYLBOR_R02511, A0A7L1FAD7), Rpn1 (SYLBOR_R03968, A0A7L1FER5), Tusc3 (SYLBOR_R10049, A0A7L1FFH2), Pomt2 (SYLBOR_R07979, A0A7L1FG45), Dpm3 (SYLBOR_R14671, A0A7L1FG76), Ext1 (SYLBOR_R02316, A0A7L1FG80), Tmtc4 (SYLBOR_R05039, A0A7L1FHL0), Galnt1 (SYLBOR_R05108, A0A7L1FKL6), Alg8 (SYLBOR_R08186, A0A7L1FMA7), Alg9 (SYLBOR_R11236, A0A7L1FMD2), Magt1 (SYLBOR_R06834, A0A7L1FMP7), Ostc (SYLBOR_R00402, A0A7L1FSF7), Dad1 (SYLBOR_R14644, A0A7L1FU19), Ddost (SYLBOR_R03307, A0A7L1FV46), Galnt13 (SYLBOR_R06993, A0A7L1FWD9)

Pathway: protein glycosylation (protein modification) in Sylvia borin.
